A KEGG organism pathway
Organism: Deinococcus radiopugnans (Prokaryotes > Bacteria > Deinococcota > Deinococcus)
Projected from a reference pathway through KEGG orthologs, so not all of it need apply to this organism.

[Reaction sequence 1]
1) L-Aspartate => 4-Phospho-L-aspartate. ATP + L-Aspartate <=> ADP + 4-Phospho-L-aspartate (R00480, EC 2.7.2.4). Catalysed by aspartate kinase: QR90_07850.
2) 4-Phospho-L-aspartate => L-Aspartate 4-semialdehyde. L-Aspartate 4-semialdehyde + Orthophosphate + NADP+ <=> 4-Phospho-L-aspartate + NADPH + H+ (R02291, EC 1.2.1.11). Catalysed by aspartate-semialdehyde dehydrogenase: QR90_00280.
3) L-Aspartate 4-semialdehyde <=> L-Homoserine. L-Homoserine + NAD+ <=> L-Aspartate 4-semialdehyde + NADH + H+ (R01773, EC 1.1.1.3). Catalysed by homoserine dehydrogenase: QR90_16130. Alternatively: L-Homoserine + NADP+ <=> L-Aspartate 4-semialdehyde + NADPH + H+ (R01775, EC 1.1.1.3). Catalysed by homoserine dehydrogenase: QR90_16130.
4) L-Homoserine => O-Phospho-L-homoserine. ATP + L-Homoserine <=> ADP + O-Phospho-L-homoserine (R01771, EC 2.7.1.39). Catalysed by homoserine kinase: QR90_15865; homoserine kinase type II: QR90_07415.
5) O-Phospho-L-homoserine => L-Threonine. O-Phospho-L-homoserine + H2O <=> L-Threonine + Orthophosphate (R01466, EC 4.2.3.1). Catalysed by threonine synthase: QR90_01470.

[Reaction sequence 2]
1) Glycine + Lipoylprotein <=> [Protein]-S8-aminomethyldihydrolipoyllysine + CO2 (R03425, EC 1.4.4.2). Catalysed by glycine cleavage system P protein (glycine dehydrogenase): QR90_14940.
2) [Protein]-S8-aminomethyldihydrolipoyllysine + Tetrahydrofolate <=> Dihydrolipoylprotein + 5,10-Methylenetetrahydrofolate + Ammonia (R04125, EC 2.1.2.10). Catalysed by glycine cleavage system T protein (aminomethyltransferase): QR90_14930.
3) Dihydrolipoylprotein => Lipoylprotein. Dihydrolipoylprotein + NAD+ <=> Lipoylprotein + NADH + H+ (R03815, EC 1.8.1.4). Catalysed by dihydrolipoyl dehydrogenase: QR90_02940, QR90_13775.
4) From the substrate of step 2: Glycine + Tetrahydrofolate => Ammonia + 5,10-Methylenetetrahydrofolate. Glycine + Tetrahydrofolate + NAD+ <=> 5,10-Methylenetetrahydrofolate + Ammonia + CO2 + NADH + H+ (R01221, EC 1.4.1.27). Catalysed by glycine cleavage system P protein (glycine dehydrogenase): QR90_14940; dihydrolipoyl dehydrogenase: QR90_02940, QR90_13775; glycine cleavage system T protein (aminomethyltransferase): QR90_14930; glycine cleavage system H protein: QR90_14935.

[Reaction sequence 3 (genes listed for only part of it)]
1) Betaine => N,N-Dimethylglycine. Reaction R13016. No gene is listed for this step.
2) N,N-Dimethylglycine => Sarcosine. Reaction R01564 or R01565 or R13028. No gene is listed for this step.
3) Sarcosine => Glycine. Sarcosine + H2O + Oxygen <=> Glycine + Formaldehyde + Hydrogen peroxide (R00610, EC 1.5.3.1). Catalysed by sarcosine oxidase: QR90_03040.
4) Glycine <=> L-Serine. 5,10-Methylenetetrahydrofolate + Glycine + H2O <=> Tetrahydrofolate + L-Serine (R00945, EC 2.1.2.1). Catalysed by glycine hydroxymethyltransferase: glyA (QR90_09595).
5) L-Serine => Pyruvate. L-Serine <=> Pyruvate + Ammonia (R00220, EC 4.3.1.17, 4.3.1.19). Catalysed by L-serine dehydratase: QR90_05765, QR90_09420; threonine dehydratase: QR90_07365.

[Further reactions]
3-Phospho-D-glycerate <=> 3-Phosphonooxypyruvate. 3-Phospho-D-glycerate + NAD+ <=> 3-Phosphonooxypyruvate + NADH + H+ (R01513, EC 1.1.1.95). Catalysed by D-3-phosphoglycerate dehydrogenase / 2-oxoglutarate reductase: QR90_11185.
L-Threonine <=> Glycine. L-Threonine <=> Glycine + Acetaldehyde (R00751, EC 4.1.2.48). Catalysed by threonine aldolase: QR90_03305.
Glycine <=> L-2-Amino-3-oxobutanoic acid. Acetyl-CoA + Glycine <=> CoA + L-2-Amino-3-oxobutanoic acid (R00371, EC 2.3.1.29). Catalysed by glycine C-acetyltransferase: QR90_16370.
Aminoacetone => Methylglyoxal. Aminoacetone + H2O + Oxygen <=> Methylglyoxal + Ammonia + Hydrogen peroxide (R02529, EC 1.4.3.4). Catalysed by monoamine oxidase: QR90_05875, QR90_11120.
Glycine <=> Glyoxylate. Glycine + 2-Oxoglutarate <=> Glyoxylate + L-Glutamate (R00372, EC 2.6.1.44). Catalysed by alanine-glyoxylate transaminase / serine-glyoxylate transaminase / serine-pyruvate transaminase: QR90_07995.
Glycine <=> L-Allothreonine. L-Allothreonine <=> Glycine + Acetaldehyde (R06171, EC 4.1.2.48). Catalysed by threonine aldolase: QR90_03305.
L-Threonine => 2-Oxobutanoate. L-Threonine <=> 2-Oxobutanoate + Ammonia (R00996, EC 4.3.1.19). Catalysed by threonine dehydratase: QR90_07365.
L-Threonine => L-2-Amino-3-oxobutanoic acid. L-Threonine + NAD+ <=> L-2-Amino-3-oxobutanoic acid + NADH + H+ (R01465, EC 1.1.1.103). Catalysed by threonine 3-dehydrogenase: tdh (QR90_12320).
L-Serine <=> Hydroxypyruvate. L-Serine + Pyruvate <=> Hydroxypyruvate + L-Alanine (R00585, EC 2.6.1.51). Catalysed by alanine-glyoxylate transaminase / serine-glyoxylate transaminase / serine-pyruvate transaminase: QR90_07995.
L-Serine <=> Glycine. L-Serine + Glyoxylate <=> Hydroxypyruvate + Glycine (R00588, EC 2.6.1.45). Catalysed by alanine-glyoxylate transaminase / serine-glyoxylate transaminase / serine-pyruvate transaminase: QR90_07995.
L-Serine => L-Tryptophan. L-Serine + Indoleglycerol phosphate <=> L-Tryptophan + D-Glyceraldehyde 3-phosphate + H2O (R02722, EC 4.2.1.20). Catalysed by tryptophan synthase alpha chain: QR90_11695; tryptophan synthase beta chain: QR90_11700.
D-Glycerate => 2-Phospho-D-glycerate. D-Glycerate + ATP <=> 2-Phospho-D-glycerate + ADP (R08572, EC 2.7.1.165). Catalysed by glycerate 2-kinase: QR90_15585.
2-Phospho-D-glycerate <=> 3-Phospho-D-glycerate (R01518, EC 5.4.2.11, 5.4.2.12). Catalysed by 2,3-bisphosphoglycerate-dependent phosphoglycerate mutase: QR90_11600, QR90_00555; 2,3-bisphosphoglycerate-independent phosphoglycerate mutase: QR90_14170.

Name of this pathway: Glycine, serine and threonine metabolism - Deinococcus radiopugnans
KEGG pathway dsw00260
Class: Metabolism > Amino acid metabolism

[Modules complete in this genome]
Threonine biosynthesis, aspartate => homoserine => threonine (M00018)
Glycine cleavage system (M00621)
